Streptococcus agalactiae SA95
=============================

Carbohydrate-active enzymes of this genome, by CAZy family (locus or protein name [GenBank protein]).
Taxonomy ID: 1311
Lineage: cellular organisms; Bacteria; Bacillati; Bacillota; Bacilli; Lactobacillales; Streptococcaceae; Streptococcus
Glycoside Hydrolases (GH) in 15 proteins; GlycosylTransferases (GT) in 28 proteins; Polysaccharide Lyases (PL) in 2 proteins; Carbohydrate Esterases (CE) in 2 proteins; Carbohydrate-Binding Modules (CBM) in 6 proteins

GH1 (2): SaSA95_0684 (BglA) [AUO99992.1]; SaSA95_0957 (AscB) (fragment) [AUP00248.1]
GH2 (1): SaSA95_0593 (fragment) [AUO99910.1]
GH13 (1): SaSA95_1631 (DexB) [AUP00881.1]
GH23 (1): SaSA95_0927 [AUP00219.1]
GH25 (1): SaSA95_0650 [AUO99961.1]
GH32 (1): SaSA95_1456 (ScrB) [AUP00717.1]
GH36 (1): SaSA95_0413 [AUO99746.1]
GH73 (2): SaSA95_1619 [AUP00870.1]; SaSA95_0318 [AUO99656.1]
GH77 (1): SaSA95_1227 [AUP00503.1]
GH88 (1): SaSA95_1607 [AUP00860.1]
GHnc (1): SaSA95_1798 [AUP01036.1]
GT1 (2): SaSA95_1036 (fragment) [AUP00322.1]; SaSA95_1035 (fragment) [AUP00321.1]
GT2 (10): SaSA95_1033 [AUP00319.1]; SaSA95_1211 [AUP00489.1]; SaSA95_1032 [AUP00318.1]; SaSA95_1204 [AUP00482.1]; SaSA95_1322 [AUP00590.1]; SaSA95_1200 [AUP00478.1]; SaSA95_1263 [AUP00533.1]; SaSA95_1210 [AUP00488.1]; SaSA95_1203 [AUP00481.1]; SaSA95_0382 [AUO99717.1]
GT4 (5): SaSA95_1199 [AUP00477.1]; SaSA95_1239 [AUP00514.1]; SaSA95_1212 [AUP00490.1]; SaSA95_0605 [AUO99919.1]; SaSA95_0604 [AUO99918.1]
GT8 (2): SaSA95_0706 [AUP00015.1]; SaSA95_1238 [AUP00513.1]
GT28 (1): SaSA95_0462 (MurG) [AUO99789.1]
GT35 (1): SaSA95_1226 [AUP00502.1]
GT51 (3): SaSA95_0245 [AUO99592.1]; SaSA95_1730 [AUP00972.1]; SaSA95_0061 [AUO99416.1]
GT100 (1): SaSA95_1031 [AUP00317.1]
GT113 (1): SaSA95_1245 [AUP00517.1]
GT119 (2): SaSA95_0655 [AUO99965.1]; SaSA95_0527 [AUO99851.1]
PL12 (1): SaSA95_1603 [AUP00856.1]
CE4 (1): SaSA95_0720 [AUP00029.1]
CE9 (1): SaSA95_0028 (NagA) [AUO99385.1]
CBM41+CBM48+GH13 (1): SaSA95_0751 [AUP00058.1]
CBM48+GH13 (1): SaSA95_0752 (GlgB) (fragment) [AUP00059.1]
CBM50 (2): SaSA95_1799 [AUP01037.1]; SaSA95_0182 (SiP) [AUO99531.1]
CBM70+PL8 (1): SaSA95_1059 (HylB) [AUP00345.1]